Organism: Enterococcus canis. Proteins placed by automatic annotation (unreviewed entries).

Sub-pathway: IMP from hypoxanthine
Step 1 of 1: hypoxanthine phosphoribosyltransferase (EC 2.4.2.8). Genes: RU97_GL000633 (A0A1L8RC94)
  IMP + diphosphate = hypoxanthine + 5-phospho-alpha-D-ribose 1-diphosphate [RHEA:17973]
  GMP + diphosphate = guanine + 5-phospho-alpha-D-ribose 1-diphosphate [RHEA:25424]

Pathway: IMP biosynthesis via salvage pathway (purine metabolism) in Enterococcus canis.
